Amino acid metabolism

Organism: Ananas comosus
Source: Plant Reactome R-ACO-2744343; GO: amino acid metabolic process (GO:0006520)

Inferred computationally, by protein orthology, from the curated rice pathway; names of forms and residue numbers follow that pathway's proteins.

Part of: Metabolism and regulation
Contains the pathways:
- Citrulline-nitric oxide cycle
- Methionine salvage pathway
- S-adenosyl-L-methionine cycle
- S-methylmethionine cycle
- Amino acid biosynthesis
- Amino acid catabolism

Members (sub-pathways included) (169): Aco000276.1.path1, Aco000602.1.path1, Aco000618.1.path1, Aco001389.1.path1, Aco001478.1.path1, Aco001529.1.path1, Aco001530.1.path1, Aco001580.1.path1, Aco002357.1.path1, Aco003511.1.path1, Aco003606.1.path1, Aco003655.1.path1, Aco003696.1.path1, Aco003764.1.path1, Aco004112.1.path1, Aco004220.1.path1, Aco004255.1.path1, Aco004410.1.path1, Aco005107.1.path1, Aco005201.1.path1, Aco006097.1.path1, Aco006229.1.path1, Aco006586.1.path1, Aco006605.1.path1, Aco007091.1.path1, Aco007297.1.path1, Aco007465.1.path1, Aco007469.1.path1, Aco007570.1.path1, Aco007956.1.path1, Aco008013.1.path1, Aco008205.1.path1, Aco008417.1.path1, Aco008462.1.path1, Aco008784.1.path1, Aco009214.1.path1, Aco009322.1.path1, Aco009506.1.path1, Aco010178.1.path1, Aco010617.1.path1, Aco010785.1.path1, Aco011033.1.path1, Aco011216.1.path1, Aco012065.1.path1, Aco012481.1.path1, Aco012775.1.path1, Aco012831.1.path1, Aco013567.1.path1, Aco013890.1.path1, Aco013990.1.path1, Aco014563.1.path1, Aco015262.1.path1, Aco015298.1.path1, Aco015517.1.path1, Aco015620.1.path1, Aco015869.1.path1, Aco016417.1.path1, Aco017091.1.path1, Aco017300.1.path1, Aco017439.1.path1, Aco017952.1.path1, Aco018320.1.path1, Aco018356.1.path1, Aco018440.1.path1, Aco018596.1.path1, Aco018800.1.path1, Aco018996.1.path1, Aco019050.1.path1, Aco019394.1.path1, Aco019412.1.path1, Aco019557.1.path1, Aco019895.1.path1, Aco020093.1.path1, Aco020754.1.path1, Aco022108.1.path1, Aco022207.1.path1, Aco023067.1.path1, Aco023517.1.path1, Aco024224.1.path1, Aco025579.1.path1, Aco025886.1.path1, Aco026531.1.path1, Aco028298.1.path1, Aco029528.1.path1, Aco030760.1.path1, LOC109706050, LOC109707212, LOC109707302, LOC109707576, LOC109707692, LOC109707740, LOC109707868, LOC109707909, LOC109708857, LOC109709474, LOC109709651, LOC109709805, LOC109709828, LOC109710125, LOC109710853, LOC109711219, LOC109711737, LOC109711842, LOC109711843, LOC109712175, LOC109712212, LOC109712241, LOC109712280, LOC109712432, LOC109712695, LOC109712988, LOC109713209, LOC109713214, LOC109713325, LOC109713497, LOC109713589, LOC109713756, LOC109713954, LOC109714374, LOC109714454, LOC109714573, LOC109714723, LOC109715180, LOC109715281, LOC109715583, LOC109715789, LOC109715805, LOC109716655, LOC109716982, LOC109717202, LOC109717744, LOC109717785, LOC109718119, LOC109718221, LOC109718566, LOC109718587, LOC109718591, LOC109719178, LOC109719187, LOC109719880, LOC109720238, LOC109720408, LOC109720796, LOC109720973, LOC109721025, LOC109721642, LOC109721675, LOC109721928, LOC109722501, LOC109723013, LOC109723268, LOC109723297, LOC109723452, LOC109724377, LOC109724728, LOC109724869, LOC109725354, LOC109725373, LOC109725374, LOC109726299, LOC109726530, LOC109726556, LOC109726699, LOC109727264, LOC109727419, LOC109727586, LOC109727611, LOC109729052, LOC109729073